AGORA2 Coprococcus comes ERR1022427: Fructose and mannose metabolism
Organism: Coprococcus comes ERR1022427
5 reactions and 10 genes.

1. D-Fructose 1-Phosphate D-Glyceraldehyde-3-Phosphate-Lyase, EC 4.1.2.13
   D-Fructose 1-phosphate <-> Dihydroxyacetone phosphate + D-Glyceraldehyde  (cytosol)
   Genes: ERR1022427.contigs.RAST.CDS.196 or ERR1022427.contigs.RAST.CDS.523

2. Hexokinase (D-Fructose:ATP), EC 2.7.1.1, 2.7.1.4
   ATP + D-Fructose -> ADP + D-Fructose 6-phosphate + H+  (cytosol)
   Genes: ERR1022427.contigs.RAST.CDS.1738 or ERR1022427.contigs.RAST.CDS.2593 or ERR1022427.contigs.RAST.CDS.1059 or ERR1022427.contigs.RAST.CDS.844

3. D-Fructose-6-phosphate D-erythrose-4-phosphate-lyase, EC 4.1.2.22
   D-Fructose 6-phosphate + phosphate -> Acetyl phosphate + D-Erythrose 4-phosphate + H2O  (cytosol)
   Genes: ERR1022427.contigs.RAST.CDS.2859

4. Alpha-galactosidase (EC 3.2.1.22)
   H2O + mannotriose (beta-1,4) <-> D-Galactose + Melibiose  (cytosol)
   Genes: ERR1022427.contigs.RAST.CDS.2136 or ERR1022427.contigs.RAST.CDS.1333

5. Phosphomannomutase, EC 5.4.2.8
   D-Mannose 1-phosphate <-> D-Mannose 6-phosphate  (cytosol)
   Genes: ERR1022427.contigs.RAST.CDS.2534